Pathway: Mismatch repair - Rossellomorea sp. y25
KEGG pathway ross03430
Organism: Rossellomorea sp. y25 (Prokaryotes > Bacteria > Bacilli > Rossellomorea)
Derived from the reference map by orthology, which does not show that the pathway is active here.
Class: Genetic Information Processing > Replication and repair

## Genes
- mutS (V2W31_10430): (GenBank) DNA mismatch repair protein MutS [K03555]
- V2W31_12770: endonuclease MutS2 [K07456]
- V2W31_16745: endonuclease MutS2 [K07456]
- mutL (V2W31_10435): (GenBank) DNA mismatch repair endonuclease MutL [K03572]
- pcrA (V2W31_01810): (GenBank) DNA helicase PcrA [K03657; EC 5.6.2.4]
- V2W31_02510: UvrD-helicase domain-containing protein [K03657; EC 5.6.2.4]
- helD (V2W31_05430): (GenBank) RNA polymerase recycling motor HelD [K03657; EC 5.6.2.4]
- helD (V2W31_07080): (GenBank) RNA polymerase recycling motor HelD [K03657; EC 5.6.2.4]
- xseA (V2W31_14880): (GenBank) exodeoxyribonuclease VII large subunit [K03601; EC 3.1.11.6]
- xseB (V2W31_14875): (GenBank) exodeoxyribonuclease VII small subunit [K03602; EC 3.1.11.6]
- recJ (V2W31_15955): (GenBank) single-stranded-DNA-specific exonuclease RecJ [K07462; EC 3.1.-.-]
- ssb (V2W31_22985): (GenBank) single-stranded DNA-binding protein [K03111]
- dnaE (V2W31_16985): (GenBank) DNA polymerase III subunit alpha [K02337; EC 2.7.7.7]
- V2W31_10100: PolC-type DNA polymerase III [K03763; EC 2.7.7.7]
- dnaN (V2W31_00010): (GenBank) DNA polymerase III subunit beta [K02338; EC 2.7.7.7]
- dnaX (V2W31_00145): (GenBank) DNA polymerase III subunit gamma/tau [K02343; EC 2.7.7.7]
- holA (V2W31_15625): (GenBank) DNA polymerase III subunit delta [K02340; EC 2.7.7.7]
- holB (V2W31_00235): (GenBank) DNA polymerase III subunit delta' [K02341; EC 2.7.7.7]
- V2W31_12640: 3'-5' exonuclease [K02342; EC 2.7.7.7]
- V2W31_21975: 3'-5' exonuclease [K02342; EC 2.7.7.7]
- ligA (V2W31_01815): (GenBank) NAD-dependent DNA ligase LigA [K01972; EC 6.5.1.2]
